Pathway: Biosynthesis of various plant secondary metabolites - Niallia sp. Man26
KEGG pathway nil00999
Organism: Niallia sp. Man26 (Prokaryotes > Bacteria > Bacilli > Niallia)
Derived from the reference map by orthology, which does not show that the pathway is active here.
Only part of this genome's gene assignments is listed here.
Class: Metabolism > Biosynthesis of other secondary metabolites

Reactions:
  L-Methionine => S-Adenosyl-L-methionine. Orthophosphate + Diphosphate + S-Adenosyl-L-methionine <=> ATP + L-Methionine + H2O (R00177, EC 2.5.1.6). Catalysed by S-adenosylmethionine synthetase: metK (L8T27_015190).
  cis-beta-D-Glucosyl-2-hydroxycinnamate => cis-2-Hydroxycinnamate. cis-beta-D-Glucosyl-2-hydroxycinnamate + H2O <=> cis-2-Hydroxycinnamate + D-Glucose (R04998, EC 3.2.1.21). Catalysed by beta-glucosidase: bglX (L8T27_010275), L8T27_019540.
  3-Dehydroshikimate => 3,5-Dehydroshikimate. 3-Dehydroshikimate + NADP+ <=> 3,5-Dehydroshikimate + NADPH + H+ (R12885, EC 1.1.1.25). Catalysed by shikimate dehydrogenase: aroE (L8T27_013715).
